Organism: Chinchilla lanigera
Source: Rat Genome Database Pathway Ontology annotations
Evidence codes: ISO sequence orthology

Genes annotated directly: ISO from SMPDB (5):
Aars1, Aars2, Gpt, Agxt, Pc

Pathway: alanine metabolic pathway
Those metabolic reactions involved in the synthesis, utilization and/or degradation of alanine. Alanine is a non-essential amino acid with roles in glucose and protein metabolism.
Identifier: PW:0000438
Parent terms: is a hydrophobic amino acid metabolic pathway
